Organism: Nicotiana sylvestris
Source: PlantRegMap

Genes with the motif in their promoter (354):
LOC104240363, LOC104235879, LOC104239400, LOC104241984, LOC104228001, LOC104245607, LOC104213341, LOC104225533, LOC104211186, LOC104239039, LOC104228335, LOC104217017, LOC104220761, LOC104212328, LOC104211124, LOC104211571, LOC104210634, LOC104249317, LOC104240200, LOC104241255, LOC104243468, LOC104246669, LOC104247754, LOC104240397, LOC104230419,
LOC104245753, LOC104214117, LOC104210373, LOC104210611, LOC104247529, LOC104249020, LOC104214776, LOC104225966, LOC104221588, LOC104214134, LOC104235704, LOC104240171, LOC104245714, LOC104244733, LOC104225334, LOC104220821, LOC104238354, LOC104242682, LOC104245141, LOC104222686, LOC104240494, LOC104224622, LOC104216297, LOC104243373, LOC104227854,
LOC104211304, LOC104217659, LOC104234008, LOC104221542, LOC104239802, LOC104242595, LOC104237906, LOC104214735, LOC104235338, LOC104243118, LOC104224685, LOC104214857, LOC104238535, LOC104225905, LOC104231460, TRNAI-AAU, LOC104228938, LOC104224649, LOC104245432, LOC104234976, LOC104234027, LOC104232249, LOC104231365, LOC104249558, LOC104229328,
LOC104233408, LOC104247017, LOC104214499, LOC104222069, LOC104241704, LOC104244701, LOC104219032, LOC104227959, LOC104245883, LOC104218105, LOC104212729, LOC104215488, LOC104242139, LOC104219695, LOC104238258, LOC104223386, LOC104247607, LOC104236042, LOC104227410, LOC104230892, LOC104243084, LOC104228797, LOC104238485, LOC104212475, LOC104249284,
LOC104218739, LOC104241537, LOC104215703, LOC104240005, LOC104235175, LOC104219157, LOC104216520, LOC104236741, LOC104234686, LOC104231698, LOC104220410, LOC104246417, LOC104212790, LOC104221953, LOC104234760, LOC104241479, LOC104212252, LOC104235214, LOC104217807, LOC104215752, LOC104225067, LOC104245756, LOC104242711, LOC104215803, LOC104236289,
LOC104240656, LOC104226471, LOC104224109, LOC104225804, LOC104216665, LOC104245871, LOC104213922, LOC104233588, LOC104225622, LOC104225546, LOC104214469, LOC104240634, LOC104234050, LOC104237863, LOC104211148, LOC104228345, LOC104211150, LOC104227293, LOC104218429, LOC104216173, LOC104240775, LOC104237363, LOC104212979, LOC104227756, LOC104216391,
LOC104211357, LOC104214061, LOC104223113, LOC104230908, LOC104248565, TRNAP-AGG, LOC104244236, LOC104216866, LOC104215380, LOC104238536, LOC104223516, LOC104246585, LOC104226874, LOC104229921, LOC104240672, LOC104229628, LOC104241319, LOC104238887, LOC104225218, LOC104224399, LOC104210182, LOC104212579, LOC104240702, LOC104239552, LOC104243982,
LOC104213926, LOC104229846, LOC104221525, LOC104240876, LOC104236112, LOC104249763, LOC104214642, LOC104218159, TRNAL-UAA, LOC104249062, LOC104225651, LOC104232786, TRNAY-GUA, LOC104222927, LOC104234656, LOC104242258, LOC104244996, LOC104232384, LOC104222827, LOC104238249, LOC104237862, LOC104227795, LOC104217494, LOC104211361, LOC104246893,
LOC104240062, LOC104234435, LOC104228643, LOC104239291, LOC104232597, LOC104213481, LOC104238857, LOC104240815, LOC104213122, LOC104212702, LOC104249266, LOC104231562, LOC104236527, LOC104245754, LOC104235689, LOC104223740, LOC104213036, LOC104220423, LOC104232110, LOC104236279, LOC104212879, LOC104231985, LOC104211742, LOC104247566, LOC104220994,
LOC104229824, LOC104234598, LOC104246049, LOC104215700, LOC104218487, LOC104231761, LOC104218022, LOC104227727, LOC104215582, LOC104221857, LOC104220458, LOC104227262, LOC104216052, LOC104241026, LOC104245164, LOC104219499, LOC104230468, LOC104217424, LOC104230959, LOC104230163, LOC104240663, LOC104222095, LOC104236446, LOC104236024, LOC104244940,
LOC104225988, LOC104224183, LOC104236287, LOC104235091, LOC104238367, LOC104243729, LOC104246030, LOC104221338, LOC104238176, LOC104221900, LOC104225808, LOC104219516, LOC104222241, LOC104240347, LOC104236458, LOC104231417, LOC104245360, LOC104223613, LOC104234725, LOC104226336, LOC104243958, LOC104218007, LOC104216131, LOC104211016, LOC104222383,
LOC104229741, LOC104229748, LOC104228389, LOC104215434, LOC104249622, LOC104239832, LOC104226174, LOC104233878, LOC104221772, LOC104245973, LOC104232079, LOC104232849, LOC104218508, LOC104222759, LOC104240561, LOC104217147, LOC104247122, LOC104216915, LOC104228382, LOC104217988, LOC104222127, LOC104226677, LOC104233590, LOC104234025, LOC104243720,
LOC104223711, LOC104218642, LOC104215119, LOC104225066, LOC104227310, LOC104234994, LOC104239395, LOC104247116, LOC104212352, LOC104211007, LOC104223823, LOC104243959, LOC104240095, LOC104241808, LOC104212124, LOC104230451, LOC104232271, LOC104248165, LOC104223978, LOC104212496, LOC104243066, LOC104235126, LOC104213227, LOC104244714, LOC104228118,
LOC104248622, LOC104233552, LOC104213222, LOC104229523, LOC104213220, LOC104224182, LOC104250181, LOC104222126, LOC104211637, LOC104238008, LOC104220088, LOC104215006, LOC104245967, LOC104216810, LOC104244127, LOC104219412, LOC104236009, LOC104225565, LOC104225679, LOC104235504, LOC104235397, LOC104229242, LOC104226587, LOC104243858, LOC104235013,
LOC104246338, LOC104233544, LOC104227803, LOC104239589

Regulon: LOC104240781 targets
